RNA processing > pre-mRNA splicing > U2-type-intron-specific major spliceosome > U2 small nuclear ribonucleoprotein particle (snRNP) > splicing factor 3A complex
Sorghum bicolor, MapMan bin assignment (PLAZA 5.0)

Identifier: 16.2.1.2.3
Parent bin: RNA processing > pre-mRNA splicing > U2-type-intron-specific major spliceosome > U2 small nuclear ribonucleoprotein particle (snRNP)
Child terms with annotated genes: RNA processing > pre-mRNA splicing > U2-type-intron-specific major spliceosome > U2 small nuclear ribonucleoprotein particle (snRNP) > splicing factor 3A complex > component SF3A1 (1); RNA processing > pre-mRNA splicing > U2-type-intron-specific major spliceosome > U2 small nuclear ribonucleoprotein particle (snRNP) > splicing factor 3A complex > component SF3A2 (1); RNA processing > pre-mRNA splicing > U2-type-intron-specific major spliceosome > U2 small nuclear ribonucleoprotein particle (snRNP) > splicing factor 3A complex > component SF3A3 (2)

RNA processing > pre-mRNA splicing > U2-type-intron-specific major spliceosome > U2 small nuclear ribonucleoprotein particle (snRNP) > splicing factor 3A complex > component SF3A1 (1):
- Sobic.003G123000

RNA processing > pre-mRNA splicing > U2-type-intron-specific major spliceosome > U2 small nuclear ribonucleoprotein particle (snRNP) > splicing factor 3A complex > component SF3A2 (1):
LOC8054294

RNA processing > pre-mRNA splicing > U2-type-intron-specific major spliceosome > U2 small nuclear ribonucleoprotein particle (snRNP) > splicing factor 3A complex > component SF3A3 (2):
LOC8068027 LOC8057452
